Organism: Paenibacillus lutrae. Proteins placed by automatic annotation (unreviewed entries).

Sub-pathway: L-seryl-tRNA(Sec) from L-serine and tRNA(Sec)
Step 1 of 1: serine--tRNA ligase (EC 6.1.1.11). Genes: serS (EDM21_23570, A0A7X3FMI1)
  tRNA(Ser) + L-serine + ATP = L-seryl-tRNA(Ser) + AMP + diphosphate + H(+) [RHEA:12292]
  tRNA(Sec) + L-serine + ATP = L-seryl-tRNA(Sec) + AMP + diphosphate + H(+) [RHEA:42580]

Pathway: selenocysteinyl-tRNA(Sec) biosynthesis (aminoacyl-trna biosynthesis) in Paenibacillus lutrae.
